Organism: Brassica rapa
Source: MapMan bin assignment (PLAZA 5.0)

Genes assigned to this bin (27):
BraA01t00724Z, BraA01t03727Z, BraA01t03728Z, BraA02t05882Z, BraA02t06112Z, BraA02t06189Z, BraA03t12295Z, BraA03t12354Z, BraA03t13184Z, BraA03t15052Z, BraA04t17443Z, BraA04t17497Z, BraA04t17592Z, BraA05t19132Z, BraA05t22043Z, BraA05t22044Z, BraA05t22045Z, BraA06t24372Z, BraA06t25043Z, BraA07t29588Z, BraA07t30045Z, BraA09t41013Z, BraA09t41059Z, BraA10t43144Z, BraA10t43248Z,
BraA10t44415Z, BraA10t44450Z

MapMan bin: Solute transport > channels > VIC superfamily > cyclic nucleotide-gated cation channel (CNGC)
Identifier: 24.3.2.4
Parent bin: Solute transport > channels > VIC superfamily
